A KEGG organism pathway
Organism: Polaribacter litorisediminis (Prokaryotes > Bacteria > Bacteroidota > Polaribacter)
Projected from a reference pathway through KEGG orthologs, so not all of it need apply to this organism.

[Reactions]
  alpha-Aminopropiononitrile => Alanine. alpha-Aminopropiononitrile + 2 H2O <=> Alanine + Ammonia (R03542, EC 3.5.5.1). Catalysed by nitrilase: K8354_01015.
  gamma-Amino-gamma-cyanobutanoate => Glutamate. gamma-Amino-gamma-cyanobutanoate + 2 H2O <=> Glutamate + Ammonia (R01887, EC 3.5.5.1). Catalysed by nitrilase: K8354_01015.
  L-Asparagine => L-Aspartate. L-Asparagine + H2O <=> L-Aspartate + Ammonia (R00485, EC 3.5.1.1). Catalysed by L-asparaginase: K8354_00175; L-asparaginase / beta-aspartyl-peptidase: K8354_17695.
  3-Cyano-L-alanine => gamma-Glutamyl-beta-cyanoalanine. 3-Cyano-L-alanine + L-Glutamate <=> gamma-Glutamyl-beta-cyanoalanine + H2O (R03970, EC 2.3.2.2). Catalysed by gamma-glutamyltranspeptidase / glutathione hydrolase: ggt (K8354_09930).
  3-Aminopropiononitrile => gamma-Glutamyl-beta-aminopropiononitrile. 3-Aminopropiononitrile + L-Glutamate <=> gamma-Glutamyl-beta-aminopropiononitrile + H2O (R03971, EC 2.3.2.2). Catalysed by gamma-glutamyltranspeptidase / glutathione hydrolase: ggt.
  Dhurrin => (S)-4-Hydroxymandelonitrile. Dhurrin + H2O <=> (S)-4-Hydroxymandelonitrile + beta-D-Glucose (R10035, EC 3.2.1.21). Catalysed by beta-glucosidase: K8354_04985, K8354_12995.
  Glycine <=> L-Serine. 5,10-Methylenetetrahydrofolate + Glycine + H2O <=> Tetrahydrofolate + L-Serine (R00945, EC 2.1.2.1). Catalysed by glycine hydroxymethyltransferase: K8354_06120.
  Prunasin => Mandelonitrile. Prunasin + H2O <=> Mandelonitrile + D-Glucose (R02558, EC 3.2.1.21). Catalysed by beta-glucosidase: K8354_04985, K8354_12995.
  Amygdalin => Prunasin. Prunasin + D-Glucose <=> Amygdalin + H2O (R02985, EC 3.2.1.21). Catalysed by beta-glucosidase: K8354_04985, K8354_12995.
  Lotaustralin => (2R)-2-Hydroxy-2-methylbutanenitrile. Lotaustralin + H2O <=> (2R)-2-Hydroxy-2-methylbutanenitrile + beta-D-Glucose (R10039, EC 3.2.1.21). Catalysed by beta-glucosidase: K8354_04985, K8354_12995.
  Linamarin => Acetone cyanohydrin. Linamarin + H2O <=> Acetone cyanohydrin + beta-D-Glucose (R10040, EC 3.2.1.21). Catalysed by beta-glucosidase: K8354_04985, K8354_12995.

Name of this pathway: Cyanoamino acid metabolism - Polaribacter litorisediminis
KEGG pathway plit00460
Class: Metabolism > Metabolism of other amino acids
